Organism: Solanum tuberosum
Source: MapMan bin assignment (PLAZA 5.0)

Genes assigned to this bin (1):
- LOC102591937 (ABC transporter I family member 6, chloroplastic)

MapMan bin: Coenzyme metabolism > iron-sulfur cluster assembly machinery > plastidial SUF system > assembly phase > SUF-BCD scaffold complex > component SUF-C
Identifier: 7.11.1.1.1.2
Parent bin: Coenzyme metabolism > iron-sulfur cluster assembly machinery > plastidial SUF system > assembly phase > SUF-BCD scaffold complex
